Organism: Xenorhabdus khoisanae. Proteins placed by automatic annotation (unreviewed entries).

Sub-pathway: 7,8-dihydroneopterin triphosphate from GTP
Step 1 of 1: GTP cyclohydrolase I (EC 3.5.4.16). Genes: folE (AB204_03095, A0A0J5ITR8)
  GTP + H2O = 7,8-dihydroneopterin 3'-triphosphate + formate + H(+) [RHEA:17473]

Pathway: 7,8-dihydroneopterin triphosphate biosynthesis (cofactor biosynthesis) in Xenorhabdus khoisanae.
